Energy Metabolism in Massiliomicrobiota timonensis An13
Subsystem of EMBL GEMs Massiliomicrobiota timonensis An13, a genome-scale metabolic model of Massiliomicrobiota timonensis An13. It holds 7 reactions and 8 genes.
The model file names no subsystems; reactions are grouped by the subsystem or pathway that their identifiers have in BiGG, VMH, KEGG or MetaCyc, so a group may be only a fragment of its pathway.

- 2 Fe3+ [extracellular space] + Ubiquinol [cytosol] → 2 Fe2+ [extracellular space] + 2 H+ [extracellular space] + Ubiquinone [cytosol]. Quinon:iron(III) oxidoreductase, no gene assigned.
- 3 H+ [cytosol] + NADH [cytosol] + Ubiquinone [cytosol] → NAD+ [cytosol] + 2 H+ [extracellular space] + Ubiquinol [cytosol]. NADH dehydrogenase, encoded by WP_087358035.1.
- FADH2 + Ubiquinone → FAD + Ubiquinol in the cytosol. Succinate dehydrogenase cytochrome b, encoded by WP_087357184.1.
- 3 H+ + NADH + Ferredoxin (reduced form 4:2) → 2 H2 + NAD+ + Ferredoxin (oxidized form 4:2) in the cytosol. Ferredoxin NADH linked hydrogenase, encoded by WP_087358028.1 and WP_087358035.1 and WP_087358036.1.
- 2 H2 + NADP+ + Ferredoxin (oxidized form 4:2) ⇌ 3 H+ + NADPH + Ferredoxin (reduced form 4:2) in the cytosol. Ferredoxin NADPH linked hydrogenase, encoded by WP_087358028.1 and WP_087358035.1 and WP_087358036.1.
- NADH + 2 Rubredoxin oxidized → H+ + NAD+ + 2 Rubredoxin reduced in the cytosol. Rubredoxin oxidoreductase, encoded by (WP_087358805.1 and WP_087360203.1) or (WP_087358929.1 and WP_087360203.1).
- 4 H+ + O2 + 4 Rubredoxin reduced → 2 H2O + 4 Rubredoxin oxidized in the cytosol. Rubredoxin oxygen reductase, encoded by (WP_087357191.1 and WP_087358805.1) or (WP_087357191.1 and WP_087358929.1).